One subsystem of AGORA2 Bacteroides thetaiotaomicron ERR2221312, a genome-scale metabolic model of Bacteroides thetaiotaomicron ERR2221312, version 2.01: 4 reactions and 3 genes.

- Adenine + 5-Phospho-alpha-D-ribose 1-diphosphate → AMP + Diphosphate in the cytosol. Adenine Phosphoribosyltransferase (EC 2.4.2.7, 2.4.2.8), encoded by ERR2221312.contigs.RAST.CDS.2113. Rhea 16612; KEGG R00190; MetaNetX MNXR95482.
- Guanine + 5-Phospho-alpha-D-ribose 1-diphosphate → GMP + Diphosphate in the cytosol. Guanine Phosphoribosyltransferase (EC 2.4.2.22, 2.4.2.7, 2.4.2.8), encoded by ERR2221312.contigs.RAST.CDS.2923. Rhea 25427; KEGG R01229; MetaNetX MNXR100409.
- Hypoxanthine + 5-Phospho-alpha-D-ribose 1-diphosphate → IMP + Diphosphate in the cytosol. Hypoxanthine Phosphoribosyltransferase (Hypoxanthine) (EC 2.4.2.8), encoded by ERR2221312.contigs.RAST.CDS.2923. Rhea 17976; KEGG R01132; MetaNetX MNXR100752.
- 5-Phospho-alpha-D-ribose 1-diphosphate + uracil → Diphosphate + UMP in the cytosol. uracil phosphoribosyltransferase (EC 2.4.2.9), encoded by ERR2221312.contigs.RAST.CDS.4385 and unknown gene. KEGG R00966; MetaNetX MNXR105142.

Genes: ERR2221312.contigs.RAST.CDS.2113, ERR2221312.contigs.RAST.CDS.2923, ERR2221312.contigs.RAST.CDS.4385

Subsystem: Nucleotide salvage pathway